Pathway: Fatty acid biosynthesis - Trichechus manatus latirostris (Florida manatee)
KEGG pathway tmu00061
Organism: Trichechus manatus latirostris (Florida manatee) (Eukaryotes > Animals > Mammals > other Eutheria)
The steps and any description are KEGG's general ones. This genome's genes are matched to them by orthology.
Class: Metabolism > Lipid metabolism

Fatty acid biosynthesis, elongation (module M00083, complete in this genome)
Step 1: Acetyl-[acyl-carrier protein] + Malonyl-[acyl-carrier protein] => Acetoacetyl-[acp]. Acetyl-[acyl-carrier protein] + Malonyl-[acyl-carrier protein] <=> Acetoacetyl-[acp] + CO2 + Acyl-carrier protein (R04355, EC 2.3.1.179, 2.3.1.85). Catalysed by fatty acid synthase, animal type: FASN (101361851); 3-oxoacyl-[acyl-carrier-protein] synthase II: OXSM (101357376).
Step 2: Acetoacetyl-[acp] <=> (3R)-3-Hydroxybutanoyl-[acyl-carrier protein]. (3R)-3-Hydroxybutanoyl-[acyl-carrier protein] + NADP+ <=> Acetoacetyl-[acp] + NADPH + H+ (R04533, EC 2.3.1.85, 1.1.1.-). Catalysed by fatty acid synthase, animal type: FASN; carbonyl reductase 4 / 3-oxoacyl-[acyl-carrier protein] reductase beta subunit: CBR4 (101357516).
Step 3: (3R)-3-Hydroxybutanoyl-[acyl-carrier protein] <=> But-2-enoyl-[acyl-carrier protein]. (3R)-3-Hydroxybutanoyl-[acyl-carrier protein] <=> But-2-enoyl-[acyl-carrier protein] + H2O (R04428, EC 2.3.1.85, 4.2.1.-). Catalysed by fatty acid synthase, animal type: FASN; 3-hydroxyacyl-thioester dehydratase, animal type: HTD2 (111819738).
Step 4: But-2-enoyl-[acyl-carrier protein] <=> Butyryl-[acp]. Butyryl-[acp] + NADP+ <=> But-2-enoyl-[acyl-carrier protein] + NADPH + H+ (R04430, EC 2.3.1.85, 1.3.1.-). Catalysed by fatty acid synthase, animal type: FASN; mitochondrial enoyl-[acyl-carrier protein] reductase / trans-2-enoyl-CoA reductase: MECR (101352887).
Step 5: Butyryl-[acp] + Malonyl-[acyl-carrier protein] => 3-Oxohexanoyl-[acp]. Butyryl-[acp] + Malonyl-[acyl-carrier protein] <=> 3-Oxohexanoyl-[acp] + CO2 + Acyl-carrier protein (R04952, EC 2.3.1.179, 2.3.1.85). Catalysed by fatty acid synthase, animal type: FASN; 3-oxoacyl-[acyl-carrier-protein] synthase II: OXSM.
Step 6: 3-Oxohexanoyl-[acp] <=> (3R)-3-Hydroxyhexanoyl-[acyl-carrier protein]. (3R)-3-Hydroxyhexanoyl-[acyl-carrier protein] + NADP+ <=> 3-Oxohexanoyl-[acp] + NADPH + H+ (R04953, EC 2.3.1.85, 1.1.1.-). Catalysed by fatty acid synthase, animal type: FASN; carbonyl reductase 4 / 3-oxoacyl-[acyl-carrier protein] reductase beta subunit: CBR4.
Step 7: (3R)-3-Hydroxyhexanoyl-[acyl-carrier protein] <=> trans-Hex-2-enoyl-[acp]. (3R)-3-Hydroxyhexanoyl-[acyl-carrier protein] <=> trans-Hex-2-enoyl-[acp] + H2O (R04954, EC 2.3.1.85, 4.2.1.-). Catalysed by fatty acid synthase, animal type: FASN; 3-hydroxyacyl-thioester dehydratase, animal type: HTD2.
Step 8: trans-Hex-2-enoyl-[acp] <=> Hexanoyl-[acp]. Hexanoyl-[acp] + NADP+ <=> trans-Hex-2-enoyl-[acp] + NADPH + H+ (R04956, EC 2.3.1.85, 1.3.1.-). Catalysed by fatty acid synthase, animal type: FASN; mitochondrial enoyl-[acyl-carrier protein] reductase / trans-2-enoyl-CoA reductase: MECR.
Step 9: Hexanoyl-[acp] + Malonyl-[acyl-carrier protein] => 3-Oxooctanoyl-[acp]. Hexanoyl-[acp] + Malonyl-[acyl-carrier protein] <=> 3-Oxooctanoyl-[acp] + CO2 + Acyl-carrier protein (R04957, EC 2.3.1.179, 2.3.1.85). Catalysed by fatty acid synthase, animal type: FASN; 3-oxoacyl-[acyl-carrier-protein] synthase II: OXSM.
Step 10: 3-Oxooctanoyl-[acp] <=> (3R)-3-Hydroxyoctanoyl-[acyl-carrier protein]. (3R)-3-Hydroxyoctanoyl-[acyl-carrier protein] + NADP+ <=> 3-Oxooctanoyl-[acp] + NADPH + H+ (R04536, EC 2.3.1.85, 1.1.1.-). Catalysed by fatty acid synthase, animal type: FASN; carbonyl reductase 4 / 3-oxoacyl-[acyl-carrier protein] reductase beta subunit: CBR4.
Step 11: (3R)-3-Hydroxyoctanoyl-[acyl-carrier protein] <=> trans-Oct-2-enoyl-[acp]. (3R)-3-Hydroxyoctanoyl-[acyl-carrier protein] <=> trans-Oct-2-enoyl-[acp] + H2O (R04537, EC 2.3.1.85, 4.2.1.-). Catalysed by fatty acid synthase, animal type: FASN; 3-hydroxyacyl-thioester dehydratase, animal type: HTD2.
Step 12: trans-Oct-2-enoyl-[acp] <=> Octanoyl-[acp]. Octanoyl-[acp] + NADP+ <=> trans-Oct-2-enoyl-[acp] + NADPH + H+ (R04959, EC 2.3.1.85, 1.3.1.-). Catalysed by fatty acid synthase, animal type: FASN; mitochondrial enoyl-[acyl-carrier protein] reductase / trans-2-enoyl-CoA reductase: MECR.
Step 13: Octanoyl-[acp] + Malonyl-[acyl-carrier protein] => 3-Oxodecanoyl-[acp]. Octanoyl-[acp] + Malonyl-[acyl-carrier protein] <=> 3-Oxodecanoyl-[acp] + CO2 + Acyl-carrier protein (R04960, EC 2.3.1.179, 2.3.1.85). Catalysed by fatty acid synthase, animal type: FASN; 3-oxoacyl-[acyl-carrier-protein] synthase II: OXSM.
Step 14: 3-Oxodecanoyl-[acp] <=> (3R)-3-Hydroxydecanoyl-[acyl-carrier protein]. (3R)-3-Hydroxydecanoyl-[acyl-carrier protein] + NADP+ <=> 3-Oxodecanoyl-[acp] + NADPH (R04534, EC 2.3.1.85, 1.1.1.-). Catalysed by fatty acid synthase, animal type: FASN; carbonyl reductase 4 / 3-oxoacyl-[acyl-carrier protein] reductase beta subunit: CBR4.
Step 15: (3R)-3-Hydroxydecanoyl-[acyl-carrier protein] <=> trans-Dec-2-enoyl-[acp]. (3R)-3-Hydroxydecanoyl-[acyl-carrier protein] <=> trans-Dec-2-enoyl-[acp] + H2O (R04535, EC 2.3.1.85, 4.2.1.-). Catalysed by fatty acid synthase, animal type: FASN; 3-hydroxyacyl-thioester dehydratase, animal type: HTD2.
Step 16: trans-Dec-2-enoyl-[acp] <=> Decanoyl-[acp]. Decanoyl-[acp] + NADP+ <=> trans-Dec-2-enoyl-[acp] + NADPH + H+ (R04962, EC 2.3.1.85, 1.3.1.-). Catalysed by fatty acid synthase, animal type: FASN; mitochondrial enoyl-[acyl-carrier protein] reductase / trans-2-enoyl-CoA reductase: MECR.
Step 17: Decanoyl-[acp] + Malonyl-[acyl-carrier protein] => 3-Oxododecanoyl-[acp]. Decanoyl-[acp] + Malonyl-[acyl-carrier protein] <=> 3-Oxododecanoyl-[acp] + CO2 + Acyl-carrier protein (R04963, EC 2.3.1.179, 2.3.1.85). Catalysed by fatty acid synthase, animal type: FASN; 3-oxoacyl-[acyl-carrier-protein] synthase II: OXSM.
Step 18: 3-Oxododecanoyl-[acp] <=> (3R)-3-Hydroxydodecanoyl-[acyl-carrier protein]. (3R)-3-Hydroxydodecanoyl-[acyl-carrier protein] + NADP+ <=> 3-Oxododecanoyl-[acp] + NADPH + H+ (R04964, EC 2.3.1.85, 1.1.1.-). Catalysed by fatty acid synthase, animal type: FASN; carbonyl reductase 4 / 3-oxoacyl-[acyl-carrier protein] reductase beta subunit: CBR4.
Step 19: (3R)-3-Hydroxydodecanoyl-[acyl-carrier protein] <=> trans-Dodec-2-enoyl-[acp]. (3R)-3-Hydroxydodecanoyl-[acyl-carrier protein] <=> trans-Dodec-2-enoyl-[acp] + H2O (R04965, EC 2.3.1.85, 4.2.1.-). Catalysed by fatty acid synthase, animal type: FASN; 3-hydroxyacyl-thioester dehydratase, animal type: HTD2.
Step 20: trans-Dodec-2-enoyl-[acp] <=> Dodecanoyl-[acyl-carrier protein]. Dodecanoyl-[acyl-carrier protein] + NADP+ <=> trans-Dodec-2-enoyl-[acp] + NADPH + H+ (R04725, EC 2.3.1.85, 1.3.1.-). Catalysed by fatty acid synthase, animal type: FASN; mitochondrial enoyl-[acyl-carrier protein] reductase / trans-2-enoyl-CoA reductase: MECR.
Step 21: Dodecanoyl-[acyl-carrier protein] + Malonyl-[acyl-carrier protein] => 3-Oxotetradecanoyl-[acp]. Dodecanoyl-[acyl-carrier protein] + Malonyl-[acyl-carrier protein] <=> 3-Oxotetradecanoyl-[acp] + CO2 + Acyl-carrier protein (R04726, EC 2.3.1.179, 2.3.1.85). Catalysed by fatty acid synthase, animal type: FASN; 3-oxoacyl-[acyl-carrier-protein] synthase II: OXSM.
Step 22: 3-Oxotetradecanoyl-[acp] <=> (3R)-3-Hydroxytetradecanoyl-[acyl-carrier protein]. (3R)-3-Hydroxytetradecanoyl-[acyl-carrier protein] + NADP+ <=> 3-Oxotetradecanoyl-[acp] + NADPH + H+ (R04566, EC 2.3.1.85, 1.1.1.-). Catalysed by fatty acid synthase, animal type: FASN; carbonyl reductase 4 / 3-oxoacyl-[acyl-carrier protein] reductase beta subunit: CBR4.
Step 23: (3R)-3-Hydroxytetradecanoyl-[acyl-carrier protein] <=> trans-Tetradec-2-enoyl-[acp]. (3R)-3-Hydroxytetradecanoyl-[acyl-carrier protein] <=> trans-Tetradec-2-enoyl-[acp] + H2O (R04568, EC 2.3.1.85, 4.2.1.-). Catalysed by fatty acid synthase, animal type: FASN; 3-hydroxyacyl-thioester dehydratase, animal type: HTD2.
Step 24: trans-Tetradec-2-enoyl-[acp] <=> Tetradecanoyl-[acp]. Tetradecanoyl-[acp] + NADP+ <=> trans-Tetradec-2-enoyl-[acp] + NADPH + H+ (R04967, EC 2.3.1.85, 1.3.1.-). Catalysed by fatty acid synthase, animal type: FASN; mitochondrial enoyl-[acyl-carrier protein] reductase / trans-2-enoyl-CoA reductase: MECR.
Step 25: Tetradecanoyl-[acp] + Malonyl-[acyl-carrier protein] => 3-Oxohexadecanoyl-[acp]. Tetradecanoyl-[acp] + Malonyl-[acyl-carrier protein] <=> 3-Oxohexadecanoyl-[acp] + CO2 + Acyl-carrier protein (R04968, EC 2.3.1.179, 2.3.1.85). Catalysed by fatty acid synthase, animal type: FASN; 3-oxoacyl-[acyl-carrier-protein] synthase II: OXSM.
Step 26: 3-Oxohexadecanoyl-[acp] <=> (3R)-3-Hydroxypalmitoyl-[acyl-carrier protein]. (3R)-3-Hydroxypalmitoyl-[acyl-carrier protein] + NADP+ <=> 3-Oxohexadecanoyl-[acp] + NADPH + H+ (R04543, EC 2.3.1.85, 1.1.1.-). Catalysed by fatty acid synthase, animal type: FASN; carbonyl reductase 4 / 3-oxoacyl-[acyl-carrier protein] reductase beta subunit: CBR4.
Step 27: (3R)-3-Hydroxypalmitoyl-[acyl-carrier protein] <=> trans-Hexadec-2-enoyl-[acp]. (3R)-3-Hydroxypalmitoyl-[acyl-carrier protein] <=> trans-Hexadec-2-enoyl-[acp] + H2O (R04544, EC 2.3.1.85, 4.2.1.-). Catalysed by fatty acid synthase, animal type: FASN; 3-hydroxyacyl-thioester dehydratase, animal type: HTD2.
Step 28: trans-Hexadec-2-enoyl-[acp] <=> Hexadecanoyl-[acp]. Hexadecanoyl-[acp] + NADP+ <=> trans-Hexadec-2-enoyl-[acp] + NADPH + H+ (R04970, EC 2.3.1.85, 1.3.1.-). Catalysed by fatty acid synthase, animal type: FASN; mitochondrial enoyl-[acyl-carrier protein] reductase / trans-2-enoyl-CoA reductase: MECR.

Fatty acid biosynthesis, initiation (module M00082, complete in this genome)
Step 1: Acetyl-CoA <=> Malonyl-CoA. ATP + Acetyl-CoA + HCO3- <=> ADP + Orthophosphate + Malonyl-CoA (R00742, EC 6.4.1.2). Catalysed by acetyl-CoA carboxylase / biotin carboxylase 2: ACACB (101351597); acetyl-CoA carboxylase / biotin carboxylase 1: ACACA (101350305).
Step 2: Malonyl-CoA => Malonyl-[acyl-carrier protein]. Malonyl-CoA + Acyl-carrier protein <=> CoA + Malonyl-[acyl-carrier protein] (R01626, EC 2.3.1.39, 2.3.1.85). Catalysed by [acyl-carrier-protein] S-malonyltransferase: MCAT (101361527); fatty acid synthase, animal type: FASN.
Step 3: From the substrate of step 1: Acetyl-CoA => Acetyl-[acyl-carrier protein]. Acetyl-CoA + Acyl-carrier protein <=> CoA + Acetyl-[acyl-carrier protein] (R01624, EC 2.3.1.85). Catalysed by fatty acid synthase, animal type: FASN.
Step 4: Acetyl-[acyl-carrier protein] + Malonyl-[acyl-carrier protein] => Acetoacetyl-[acp]. Reaction R04355 (FASN, OXSM), as in step 1 of module M00083.

Further reactions
- Hexadecanoic acid => Palmitoyl-CoA. ATP + Hexadecanoic acid + CoA <=> AMP + Palmitoyl-CoA + Diphosphate (R01280, EC 6.2.1.3). Catalysed by long-chain-fatty-acid---CoA ligase: ACSL5 (101344707), ACSL3 (101357123), ACSL6 (101358255), ACSL4 (101351601), ACSL1 (101353580); long-chain-fatty-acid---CoA ligase: ACSBG1 (101358794), ACSBG2 (101348010).
- Acyl-[acyl-carrier protein] + Malonyl-[acyl-carrier protein] => 3-Oxoacyl-[acyl-carrier protein]. Acyl-[acyl-carrier protein] + Malonyl-[acyl-carrier protein] <=> 3-Oxoacyl-[acyl-carrier protein] + CO2 + Acyl-carrier protein (R02768, EC 2.3.1.179). Catalysed by 3-oxoacyl-[acyl-carrier-protein] synthase II: OXSM.
- 3-Oxoacyl-[acyl-carrier protein] <=> (3R)-3-Hydroxyacyl-[acyl-carrier protein]. (3R)-3-Hydroxyacyl-[acyl-carrier protein] + NADP+ <=> 3-Oxoacyl-[acyl-carrier protein] + NADPH + H+ (R02767, EC 1.1.1.-). Catalysed by carbonyl reductase 4 / 3-oxoacyl-[acyl-carrier protein] reductase beta subunit: CBR4.
- (3R)-3-Hydroxyacyl-[acyl-carrier protein] <=> trans-2,3-Dehydroacyl-[acyl-carrier protein]. (3R)-3-Hydroxyacyl-[acyl-carrier protein] <=> trans-2,3-Dehydroacyl-[acyl-carrier protein] + H2O (R10208, EC 4.2.1.-). Catalysed by 3-hydroxyacyl-thioester dehydratase, animal type: HTD2.
- trans-2,3-Dehydroacyl-[acyl-carrier protein] <=> Acyl-[acyl-carrier protein]. Acyl-[acyl-carrier protein] + NADP+ <=> trans-2,3-Dehydroacyl-[acyl-carrier protein] + NADPH + H+ (R01404, EC 1.3.1.-). Catalysed by fatty acid synthase, animal type: FASN; mitochondrial enoyl-[acyl-carrier protein] reductase / trans-2-enoyl-CoA reductase: MECR.
- Hexadecanoyl-[acp] + Malonyl-[acyl-carrier protein] => 3-Oxostearoyl-[acp]. Hexadecanoyl-[acp] + Malonyl-[acyl-carrier protein] <=> 3-Oxostearoyl-[acp] + Acyl-carrier protein + CO2 (R07762, EC 2.3.1.179). Catalysed by 3-oxoacyl-[acyl-carrier-protein] synthase II: OXSM.
- Octanoyl-[acp] => Octanoic acid. Octanoyl-[acp] + H2O <=> Acyl-carrier protein + Octanoic acid (R08157, EC 3.1.2.21). Catalysed by medium-chain acyl-[acyl-carrier-protein] hydrolase: OLAH (101361105).
- Decanoyl-[acp] => Decanoic acid. Decanoyl-[acp] + H2O <=> Acyl-carrier protein + Decanoic acid (R08158, EC 3.1.2.21). Catalysed by medium-chain acyl-[acyl-carrier-protein] hydrolase: OLAH.
- Dodecanoyl-[acyl-carrier protein] => Dodecanoic acid. Dodecanoyl-[acyl-carrier protein] + H2O <=> Acyl-carrier protein + Dodecanoic acid (R04014, EC 3.1.2.21). Catalysed by medium-chain acyl-[acyl-carrier-protein] hydrolase: OLAH.
- Tetradecanoyl-[acp] => Tetradecanoic acid. Tetradecanoyl-[acp] + H2O <=> Acyl-carrier protein + Tetradecanoic acid (R08159, EC 3.1.2.14). Catalysed by fatty acid synthase, animal type: FASN.
- Hexadecanoyl-[acp] => Hexadecanoic acid. Hexadecanoyl-[acp] + H2O <=> Acyl-carrier protein + Hexadecanoic acid (R01706, EC 2.3.1.85). Catalysed by fatty acid synthase, animal type: FASN.
- Malonyl-CoA + Acetyl-CoA => Long-chain fatty acid. Acetyl-CoA + n Malonyl-CoA + 2n NADPH + 2n H+ <=> Long-chain fatty acid + n CO2 + 2n NADP+ + (n+1) CoA + n H2O (R05188, EC 2.3.1.85). Catalysed by fatty acid synthase, animal type: FASN.
- Long-chain fatty acid => Long-chain acyl-CoA. ATP + Long-chain fatty acid + CoA <=> AMP + Diphosphate + Long-chain acyl-CoA (R00390, EC 6.2.1.3). Catalysed by long-chain-fatty-acid---CoA ligase: ACSL5, ACSL3, ACSL6, ACSL4, ACSL1; long-chain-fatty-acid---CoA ligase: ACSBG1, ACSBG2.
- Malonate => Malonyl-CoA. ATP + Malonate + CoA <=> AMP + Diphosphate + Malonyl-CoA (R12300, EC 6.2.1.76, 6.2.1.-). Catalysed by malonyl-CoA/methylmalonyl-CoA synthetase: ACSF3 (101348352).
- Long-chain acyl-[acyl-carrier protein] => Long-chain fatty acid. Long-chain acyl-[acyl-carrier protein] + H2O <=> Acyl-carrier protein + Long-chain fatty acid (R12329, EC 3.1.2.21). Catalysed by medium-chain acyl-[acyl-carrier-protein] hydrolase: OLAH.

Other genes on the map
- HSD17B8 (101349761): estradiol 17-beta-dehydrogenase 8 isoform X2 [K13370; EC 1.1.1.62, 1.1.1.239]

Compounds on the reference map, across all species
Acetyl-CoA; Malonyl-CoA; Palmitoyl-CoA; Acyl-[acyl-carrier protein]; Acyl-carrier protein; Hexadecanoic acid; Malonate; Long-chain fatty acid; 3-Oxoacyl-[acyl-carrier protein]; trans-2,3-Dehydroacyl-[acyl-carrier protein]; (9Z)-Octadecenoic acid; Oleoyl-[acyl-carrier protein]; Malonyl-[acyl-carrier protein]; (3R)-3-Hydroxyacyl-[acyl-carrier protein]; Octadecanoic acid; Decanoic acid; Dodecanoic acid; Long-chain acyl-CoA; Acetyl-[acyl-carrier protein]; Octadecanoyl-[acyl-carrier protein]; cis-Dec-3-enoyl-[acp]; But-2-enoyl-[acyl-carrier protein]; (3R)-3-Hydroxybutanoyl-[acyl-carrier protein]; (3R)-3-Hydroxydecanoyl-[acyl-carrier protein]; (3R)-3-Hydroxyoctanoyl-[acyl-carrier protein]; (3R)-3-Hydroxypalmitoyl-[acyl-carrier protein]; (3R)-3-Hydroxytetradecanoyl-[acyl-carrier protein]; Dodecanoyl-[acyl-carrier protein]; Acetoacetyl-[acp]; Butyryl-[acp]; 3-Oxohexanoyl-[acp]; (3R)-3-Hydroxyhexanoyl-[acyl-carrier protein]; trans-Hex-2-enoyl-[acp]; Hexanoyl-[acp]; 3-Oxooctanoyl-[acp]; trans-Oct-2-enoyl-[acp]; Octanoyl-[acp]; 3-Oxodecanoyl-[acp]; trans-Dec-2-enoyl-[acp]; Decanoyl-[acp]; 3-Oxododecanoyl-[acp]; (3R)-3-Hydroxydodecanoyl-[acyl-carrier protein]; trans-Dodec-2-enoyl-[acp]; 3-Oxotetradecanoyl-[acp]; trans-Tetradec-2-enoyl-[acp]; Tetradecanoyl-[acp]; 3-Oxohexadecanoyl-[acp]; trans-Hexadec-2-enoyl-[acp]; Hexadecanoyl-[acp]; Octanoic acid; Tetradecanoic acid; (9Z)-Hexadecenoic acid; 3-Oxostearoyl-[acp]; (3R)-3-Hydroxyoctadecanoyl-[acyl-carrier protein]; (2E)-Octadecenoyl-[acp]; Hexadecenoyl-[acyl-carrier protein]; Long-chain acyl-[acyl-carrier protein]; n-7 Unsaturated acyl-[acyl-carrier protein]

Modules complete in this genome
- beta-Oxidation, acyl-CoA synthesis (M00086)
- Fatty acid biosynthesis, initiation (M00082)
- Fatty acid biosynthesis, elongation (M00083)
- Fatty acid biosynthesis in mitochondria, animals (M00873)

Related pathways
- Citrate cycle (TCA cycle); Fatty acid elongation; Fatty acid degradation; beta-Alanine metabolism; Glycerolipid metabolism; Glycerophospholipid metabolism; Pyruvate metabolism; Lipoic acid metabolism
